One subsystem of AGORA2 Lachnospiraceae nov ERR2221285, a genome-scale metabolic model of Lachnospiraceae nov ERR2221285, version 2.01: 8 reactions and 10 genes.
Reactions are grouped by the subsystem they have in other AGORA2 strains.

- glyoxylate + H+ + NADH => glycolate + NAD+ in the cytoplasm. Glycolate dehydrogenase (NAD) (EC 1.1.1.26), encoded by ERR2221285.contigs.RAST.CDS.5218 and ERR2221285.contigs.RAST.CDS.5218.
- glyoxylate + H+ + NADPH => glycolate + NADP+ in the cytoplasm. Glycolate Dehydrogenase (NADP) (EC 1.1.1.79), encoded by ERR2221285.contigs.RAST.CDS.5218 and ERR2221285.contigs.RAST.CDS.5218.
- 3-hydroxypyruvate <=> 2-Hydroxy-3-oxopropanoate in the cytoplasm. hydroxypyruvate isomerase (EC 5.3.1.22), encoded by ERR2221285.contigs.RAST.CDS.3314.
- 2-Hydroxy-3-oxopropanoate + H+ + NADH => D-glycerate + NAD+ in the cytoplasm. tartronate semialdehyde reductase irreversible, encoded by ERR2221285.contigs.RAST.CDS.5152.
- 2-Hydroxy-3-oxopropanoate + H+ + NADPH <=> D-glycerate + NADP+ in the cytoplasm. tartronate semialdehyde reductase, NADP (EC 1.1.1.60), encoded by ERR2221285.contigs.RAST.CDS.5152.
- H+ + (S)-lactaldehyde + NADH <=> (S)-propane-1,2-diol + NAD+ in the cytoplasm. lacaldehyde reductase (S-propane-1,2-diol forming) (EC 1.1.1.77), encoded by ERR2221285.contigs.RAST.CDS.3224.
- 2-phosphonatoglycolate(3-) + H2O => glycolate + phosphate in the cytoplasm. Phosphoglycolate Phosphatase (EC 3.1.3.18), encoded by ERR2221285.contigs.RAST.CDS.3005 or ERR2221285.contigs.RAST.CDS.1772.
- L-tartrate => H2O + Oxaloacetate in the cytoplasm. L(+)-tartrate dehydratase (EC 4.2.1.32), encoded by ERR2221285.contigs.RAST.CDS.5065 or ERR2221285.contigs.RAST.CDS.2686 or ERR2221285.contigs.RAST.CDS.5064 or ERR2221285.contigs.RAST.CDS.2687.

Genes: ERR2221285.contigs.RAST.CDS.5218, ERR2221285.contigs.RAST.CDS.3314, ERR2221285.contigs.RAST.CDS.3224, ERR2221285.contigs.RAST.CDS.3005, ERR2221285.contigs.RAST.CDS.1772, ERR2221285.contigs.RAST.CDS.5065, ERR2221285.contigs.RAST.CDS.2686, ERR2221285.contigs.RAST.CDS.5064, ERR2221285.contigs.RAST.CDS.2687, ERR2221285.contigs.RAST.CDS.5152

Subsystem: Glyoxylate and dicarboxylate metabolism